A KEGG organism pathway
Organism: Mycolicibacterium flavescens (Prokaryotes > Bacteria > Actinomycetota > Mycolicibacterium)
The steps and any description are KEGG's general ones. This genome's genes are matched to them by orthology.

Reaction sequence 1:
(1) D-Glucose 1-phosphate => dTDP-glucose. dTTP + D-Glucose 1-phosphate <=> Diphosphate + dTDP-glucose (R02328, EC 2.7.7.24). Catalysed by glucose-1-phosphate thymidylyltransferase: rmlA (NCTC10271_04180).
(2) dTDP-glucose => dTDP-4-oxo-6-deoxy-D-glucose. dTDP-glucose <=> dTDP-4-oxo-6-deoxy-D-glucose + H2O (R06513, EC 4.2.1.46). Catalysed by dTDP-glucose 4,6-dehydratase: rmlB_3 (NCTC10271_04179), rmlB_1 (NCTC10271_01677), strE_2 (NCTC10271_03898).
(3) dTDP-4-oxo-6-deoxy-D-glucose <=> dTDP-4-dehydro-beta-L-rhamnose (R06514, EC 5.1.3.13). Catalysed by dTDP-4-dehydrorhamnose 3,5-epimerase/reductase: rfbC (NCTC10271_04178).
(4) dTDP-4-dehydro-beta-L-rhamnose => dTDP-L-rhamnose. dTDP-L-rhamnose + NADP+ <=> dTDP-4-dehydro-beta-L-rhamnose + NADPH + H+ (R02777, EC 1.1.1.133). Catalysed by dTDP-4-dehydrorhamnose reductase: rmlD (NCTC10271_03868); dTDP-4-dehydrorhamnose 3,5-epimerase/reductase: rfbC.

Further reactions:
- D-Glucose 1-phosphate <=> D-Glucose 6-phosphate (R08639, EC 5.4.2.2). Catalysed by phosphoglucomutase: pgm (NCTC10271_03649).
- D-Glucose 6-phosphate <=> 1D-myo-Inositol 3-phosphate (R07324, EC 5.5.1.4). Catalysed by myo-inositol-1-phosphate synthase: ino1 (NCTC10271_05158).
- 1D-myo-Inositol 3-phosphate => myo-Inositol. 1D-myo-Inositol 3-phosphate + H2O <=> myo-Inositol + Orthophosphate (R01187, EC 3.1.3.25). Catalysed by myo-inositol-1(or 4)-monophosphatase: impA (NCTC10271_02762), suhB (NCTC10271_03077).
- D-Glucose => D-Glucose 6-phosphate. ATP + D-Glucose <=> ADP + D-Glucose 6-phosphate (R00299, EC 2.7.1.2). Catalysed by glucokinase: nanK (NCTC10271_04161).

Name of this pathway: Streptomycin biosynthesis - Mycolicibacterium flavescens
KEGG pathway mflv00521
Class: Metabolism > Biosynthesis of other secondary metabolites

Modules complete in this genome:
- dTDP-L-Rha biosynthesis, Glc-1P => dTDP-L-Rha (M00793)
